Calcium signaling pathway - Oncorhynchus keta (chum salmon) (part 2 of 2)
KEGG pathway oke04020
Organism: Oncorhynchus keta (chum salmon) (Eukaryotes > Animals > Fishes > other Teleostei)
The steps and any description are KEGG's general ones. This genome's genes are matched to them by orthology.

Genes
* fgfr1a (118358309): fibroblast growth factor receptor 1-A isoform X1 [K04362; EC 2.7.10.1]
* 118374923: fibroblast growth factor receptor 1-A-like isoform X1 [K04362; EC 2.7.10.1]
* fgfr1b (118385446): fibroblast growth factor receptor 1b isoform X1 [K04362; EC 2.7.10.1]
* 118393173: fibroblast growth factor receptor 1-A-like isoform X1 [K04362; EC 2.7.10.1]
* pdgfra (118358652): platelet-derived growth factor receptor alpha [K04363; EC 2.7.10.1]
* 118380692: platelet-derived growth factor receptor alpha-like [K04363; EC 2.7.10.1]
* 118364026: nuclear factor of activated T-cells, cytoplasmic 1-like isoform X1 [K04446]
* 118367295: nuclear factor of activated T-cells, cytoplasmic 1-like isoform X1 [K04446]
* 118375190: nuclear factor of activated T-cells, cytoplasmic 1-like isoform X2 [K04446]
* nfatc1 (118399170): nuclear factor of activated T-cells, cytoplasmic 1 [K04446]
* 118357440: calcium/calmodulin-dependent protein kinase type II delta chain-like isoform X2 [K04515; EC 2.7.11.17]
* 118368637: calcium/calmodulin-dependent protein kinase type II delta 1 chain isoform X1 [K04515; EC 2.7.11.17]
* 118369681: calcium/calmodulin-dependent protein kinase type II subunit gamma isoform X1 [K04515; EC 2.7.11.17]
* camk2b2 (118378091): calcium/calmodulin-dependent protein kinase type II subunit beta isoform X1 [K04515; EC 2.7.11.17]
* 118380890: calcium/calmodulin-dependent protein kinase type II delta chain-like isoform X1 [K04515; EC 2.7.11.17]
* 118381573: calcium/calmodulin-dependent protein kinase type II subunit gamma-like [K04515; EC 2.7.11.17]
* 118385596: calcium/calmodulin-dependent protein kinase type II subunit beta-like isoform X1 [K04515; EC 2.7.11.17]
* camk2a (118385740): calcium/calmodulin-dependent protein kinase type II subunit alpha isoform X1 [K04515; EC 2.7.11.17]
* 118389729: calcium/calmodulin-dependent protein kinase type II subunit alpha isoform X1 [K04515; EC 2.7.11.17]
* 118392692: calcium/calmodulin-dependent protein kinase type II delta 1 chain-like isoform X1 [K04515; EC 2.7.11.17]
* camk2b1 (118394110): calcium/calmodulin-dependent protein kinase (CaM kinase) II beta 1 isoform X1 [K04515; EC 2.7.11.17]
* 118400351: calcium/calmodulin-dependent protein kinase type II subunit gamma isoform X1 [K04515; EC 2.7.11.17]
* 127918252: calcium/calmodulin-dependent protein kinase type II subunit delta-like [K04515; EC 2.7.11.17]
* 127919662: calcium/calmodulin-dependent protein kinase type II delta 2 chain-like [K04515; EC 2.7.11.17]
* 127923261: calcium/calmodulin-dependent protein kinase type II subunit delta-like [K04515; EC 2.7.11.17]
* 118362842: metabotropic glutamate receptor 1-like isoform X1 [K04603]
* 118368065: metabotropic glutamate receptor 1-like isoform X1 [K04603]
* 118372347: metabotropic glutamate receptor 1-like isoform X1 [K04603]
* 118398376: metabotropic glutamate receptor 1-like isoform X1 [K04603]
* grm5b (118379387): metabotropic glutamate receptor 5b [K04604]
* 118381834: metabotropic glutamate receptor 5-like [K04604]
* 118359688: guanine nucleotide-binding protein G(s) subunit alpha isoform X1 [K04632]
* 118361343: guanine nucleotide-binding protein G(s) subunit alpha isoform X1 [K04632]
* 118399365: guanine nucleotide-binding protein G(s) subunit alpha-like [K04632]
* 118401093: guanine nucleotide-binding protein G(s) subunit alpha-like isoform X1 [K04632]
* 118361199: guanine nucleotide-binding protein G(olf) subunit alpha-like isoform X1 [K04633]
* gnal (118371082): guanine nucleotide-binding protein G(olf) subunit alpha isoform X1 [K04633]
* 118378035: guanine nucleotide-binding protein G(olf) subunit alpha isoform X1 [K04633]
* 118358086: guanine nucleotide-binding protein G(q) subunit alpha [K04634]
* gna11b (118371590): guanine nucleotide-binding protein subunit alpha-11b isoform X1 [K04634]
* 118387858: guanine nucleotide-binding protein G(q) subunit alpha-like isoform X1 [K04634]
* 118391500: guanine nucleotide-binding protein G(q) subunit alpha-like [K04634]
* 118392959: guanine nucleotide-binding protein G(q) subunit alpha-like [K04634]
* 118363868: guanine nucleotide-binding protein subunit alpha-11-like isoform X1 [K04635]
* 118390019: guanine nucleotide-binding protein subunit alpha-11 isoform X1 [K04635]
* 127916701: guanine nucleotide-binding protein subunit alpha-11-like isoform X1 [K04635]
* 118358088: guanine nucleotide-binding protein subunit alpha-14-like [K04636]
* 118392960: guanine nucleotide-binding protein subunit alpha-14-like [K04636]
* 118371589: guanine nucleotide-binding protein subunit alpha-11-like isoform X1 [K04637]
* 118390027: guanine nucleotide-binding protein subunit alpha-11-like isoform X2 [K04637]
* 118364761: sphingosine kinase 1-like [K04718; EC 2.7.1.91]
* 118365717: sphingosine kinase 1-like [K04718; EC 2.7.1.91]
* sphk2 (118377576): LOW QUALITY PROTEIN: sphingosine kinase 2 [K04718; EC 2.7.1.91]
* 118384195: sphingosine kinase 1-like [K04718; EC 2.7.1.91]
* 118389218: sphingosine kinase 1-like [K04718; EC 2.7.1.91]
* 127925035: sphingosine kinase 2-like [K04718; EC 2.7.1.91]
* 118363490: neuronal acetylcholine receptor subunit alpha-7-like [K04809]
* 118370793: neuronal acetylcholine receptor subunit alpha-7-like isoform X1 [K04809]
* 118373733: neuronal acetylcholine receptor subunit alpha-7-like [K04809]
* 118378081: neuronal acetylcholine receptor subunit alpha-7-like [K04809]
* 118396379: neuronal acetylcholine receptor subunit alpha-7 isoform X1 [K04809]
* chrna11 (118398360): cholinergic receptor, nicotinic, alpha 11 [K04809]
* 118399110: neuronal acetylcholine receptor subunit alpha-7-like isoform X1 [K04809]
* 118357836: voltage-dependent N-type calcium channel subunit alpha-1B-like isoform X1 [K04849]
* 118385587: voltage-dependent N-type calcium channel subunit alpha-1B-like [K04849]
* 118388078: voltage-dependent N-type calcium channel subunit alpha-1B-like isoform X1 [K04849]
* 118394045: voltage-dependent N-type calcium channel subunit alpha-1B-like [K04849]
* cacna1c (127925063): voltage-dependent L-type calcium channel subunit alpha-1C isoform X1 [K04850]
* 118361111: voltage-dependent L-type calcium channel subunit alpha-1D-like isoform X1 [K04851]
* 118372828: voltage-dependent L-type calcium channel subunit alpha-1D isoform X1 [K04851]
* 118377279: voltage-dependent L-type calcium channel subunit alpha-1D-like isoform X1 [K04851]
* 118359124: voltage-dependent R-type calcium channel subunit alpha-1E-like [K04852]
* 118391197: voltage-dependent R-type calcium channel subunit alpha-1E isoform X2 [K04852]
* 118395224: voltage-dependent R-type calcium channel subunit alpha-1E-like [K04852]
* 118401978: voltage-dependent R-type calcium channel subunit alpha-1E-like isoform X1 [K04852]
* 118359894: voltage-dependent L-type calcium channel subunit alpha-1F-like [K04853]
* 118360554: voltage-dependent L-type calcium channel subunit alpha-1D-like [K04853]
* cacna1fb (118379413): calcium channel, voltage-dependent, L type, alpha 1F subunit [K04853]
* cacna1g (118357736): LOW QUALITY PROTEIN: voltage-dependent T-type calcium channel subunit alpha-1G [K04854]
* 127925623: LOW QUALITY PROTEIN: voltage-dependent T-type calcium channel subunit alpha-1I-like [K04855]
* 127925625: LOW QUALITY PROTEIN: voltage-dependent T-type calcium channel subunit alpha-1I-like [K04855]
* 118381309: voltage-dependent T-type calcium channel subunit alpha-1I-like [K04856]
* 118382482: voltage-dependent T-type calcium channel subunit alpha-1I-like [K04856]
* 118360125: dihydropyridine-sensitive L-type skeletal muscle calcium channel subunit alpha-1-like isoform X1 [K04857]
* 118389361: dihydropyridine-sensitive L-type skeletal muscle calcium channel subunit alpha-1-like [K04857]
* 118399696: dihydropyridine-sensitive L-type skeletal muscle calcium channel subunit alpha-1-like [K04857]
* 118388347: inositol 1,4,5-trisphosphate receptor type 1-like isoform X1 [K04958]
* 118388636: inositol 1,4,5-trisphosphate receptor type 1 isoform X1 [K04958]
* 118400084: inositol 1,4,5-trisphosphate receptor type 1-like isoform X1 [K04958]
* 118400343: inositol 1,4,5-trisphosphate receptor type 1-like isoform X1 [K04958]
* 118395799: inositol 1,4,5-trisphosphate receptor type 2-like isoform X1 [K04959]
* 118401101: inositol 1,4,5-trisphosphate receptor type 2-like isoform X1 [K04959]
* 118360257: inositol 1,4,5-trisphosphate receptor type 3-like isoform X1 [K04960]
* 118361023: inositol 1,4,5-trisphosphate receptor type 3-like [K04960]
* 118384831: ryanodine receptor 1-like isoform X1 [K04961]
* 118390425: ryanodine receptor 1-like isoform X3 [K04961]
* ryr1b (118399867): ryanodine receptor 1b [K04961]
* 118369777: ryanodine receptor 2-like isoform X2 [K04962]
* 118362454: ryanodine receptor 3-like [K04963]
* 118369092: ryanodine receptor 3-like isoform X1 [K04963]
* 118374826: ryanodine receptor 3-like isoform X1 [K04963]
* 118387158: ryanodine receptor 3-like [K04963]
* 118364966: mucolipin-1-like [K04992]
* 118365546: mucolipin-1 isoform X1 [K04992]
* 118384643: mucolipin-1-like [K04992]
* 118389204: mucolipin-1-like [K04992]
* mcoln2 (118386767): mucolipin-2 isoform X1 [K04993]
* mcoln3b (118393679): mucolipin-3 isoform X1 [K04994]
* mcoln3a (118394842): mucolipin-3 isoform X1 [K04994]
* erbb2 (118364277): receptor tyrosine-protein kinase erbB-2 [K05083; EC 2.7.10.1]
* 118360338: receptor tyrosine-protein kinase erbB-3-like [K05084; EC 2.7.10.1]
* 118360519: LOW QUALITY PROTEIN: receptor tyrosine-protein kinase erbB-3-like [K05084; EC 2.7.10.1]
* 118388575: receptor tyrosine-protein kinase erbB-3-like isoform X1 [K05084; EC 2.7.10.1]
* 118400304: receptor tyrosine-protein kinase erbB-3-like [K05084; EC 2.7.10.1]
* 118366646: receptor tyrosine-protein kinase erbB-4-like isoform X1 [K05085; EC 2.7.10.1]
* 118386327: receptor tyrosine-protein kinase erbB-4-like isoform X1 [K05085; EC 2.7.10.1]
* 127916785: receptor tyrosine-protein kinase erbB-4-like isoform X1 [K05085; EC 2.7.10.1]
* pdgfrb (118376080): platelet-derived growth factor receptor beta isoform X1 [K05089; EC 2.7.10.1]
* 118383741: platelet-derived growth factor receptor beta-like isoform X1 [K05089; EC 2.7.10.1]
* 118390546: platelet-derived growth factor receptor beta-like isoform X1 [K05089; EC 2.7.10.1]
* 118363645: fibroblast growth factor receptor 2-like isoform X1 [K05093; EC 2.7.10.1]
* 118369377: fibroblast growth factor receptor 2-like isoform X1 [K05093; EC 2.7.10.1]
* fgfr3 (118369015): LOW QUALITY PROTEIN: fibroblast growth factor receptor 3 [K05094; EC 2.7.10.1]
* 118390046: fibroblast growth factor receptor 4-like [K05095; EC 2.7.10.1]
* 118391122: fibroblast growth factor receptor 4 [K05095; EC 2.7.10.1]
* 118363440: vascular endothelial growth factor receptor kdr-like [K05096; EC 2.7.10.1]
* 118377338: vascular endothelial growth factor receptor kdr-like [K05096; EC 2.7.10.1]
* 118378058: vascular endothelial growth factor receptor 1-like isoform X1 [K05096; EC 2.7.10.1]
* 127913784: LOW QUALITY PROTEIN: vascular endothelial growth factor receptor 3-like [K05097; EC 2.7.10.1]
* 127929754: vascular endothelial growth factor receptor 3-like [K05097; EC 2.7.10.1]
* kdr (118359034): vascular endothelial growth factor receptor 2 isoform X1 [K05098; EC 2.7.10.1]
* met (118370727): hepatocyte growth factor receptor [K05099; EC 2.7.10.1]
* 118400969: hepatocyte growth factor receptor-like [K05099; EC 2.7.10.1]
* 118388271: macrophage-stimulating protein receptor-like isoform X1 [K05100; EC 2.7.10.1]
* 118388353: macrophage-stimulating protein receptor-like isoform X1 [K05100; EC 2.7.10.1]
* 118399990: macrophage-stimulating protein receptor-like [K05100; EC 2.7.10.1]
* 118400088: macrophage-stimulating protein receptor-like [K05100; EC 2.7.10.1]
* ntrk3a (118396561): NT-3 growth factor receptor isoform X1 [K05101; EC 2.7.10.1]
* 118400862: NT-3 growth factor receptor-like isoform X1 [K05101; EC 2.7.10.1]
* 118369505: proto-oncogene tyrosine-protein kinase receptor Ret [K05126; EC 2.7.10.1]
* 118402076: proto-oncogene tyrosine-protein kinase receptor Ret-like [K05126; EC 2.7.10.1]
* 118385254: glutamate receptor ionotropic, NMDA 1 isoform X1 [K05208]
* 118387576: glutamate receptor ionotropic, NMDA 1 isoform X1 [K05208]
* grin1b (118393590): glutamate receptor ionotropic, NMDA 1b isoform X1 [K05208]
* grin2aa (118383674): glutamate receptor ionotropic, NMDA 2A [K05209]
* 118364691: glutamate receptor ionotropic, NMDA 2B-like [K05210]
* grin2bb (118371492): LOW QUALITY PROTEIN: glutamate receptor, ionotropic, N-methyl D-aspartate 2B, genome duplicate b [K05210]
* 118378778: glutamate receptor ionotropic, NMDA 2B-like [K05210]
* 118384602: LOW QUALITY PROTEIN: glutamate receptor ionotropic, NMDA 2B [K05210]
* 118357737: glutamate receptor ionotropic, NMDA 2C-like [K05211]
* 118364670: glutamate receptor ionotropic, NMDA 2C [K05211]
* 118376057: glutamate receptor ionotropic, NMDA 2C-like [K05211]
* 118384711: glutamate receptor ionotropic, NMDA 2C isoform X1 [K05211]
* 118378969: glutamate receptor ionotropic, NMDA 2D-like [K05212]
* 118397686: glutamate receptor ionotropic, NMDA 2D-like [K05212]
* 118398943: glutamate receptor ionotropic, NMDA 2D isoform X1 [K05212]
* 127914346: glutamate receptor ionotropic, NMDA 2D-like [K05212]
* grin3a (118377120): glutamate receptor ionotropic, NMDA 3A [K05213]
* 118378790: glutamate receptor ionotropic, NMDA 3A-like [K05213]
* 118379242: glutamate receptor ionotropic, NMDA 3B-like [K05214]
* 118381688: glutamate receptor ionotropic, NMDA 3B-like [K05214]
* grin3bb (118387978): glutamate receptor ionotropic, NMDA 3B isoform X1 [K05214]
* 127913774: LOW QUALITY PROTEIN: glutamate receptor ionotropic, NMDA 3B-like [K05214]
* 118380992: P2X purinoceptor 1-like isoform X1 [K05215]
* 118391014: P2X purinoceptor 1 isoform X1 [K05215]
* 118357895: P2X purinoceptor 2-like [K05216]
* 118392927: P2X purinoceptor 2-like [K05216]
* 118361852: P2X purinoceptor 3-like [K05217]
* 118363502: P2X purinoceptor 3-like isoform X1 [K05217]
* p2rx3a (118375708): P2X purinoceptor 3a [K05217]
* 118395537: P2X purinoceptor 3-like [K05217]
* 118358209: P2X purinoceptor 4-like [K05218]
* p2rx4a (118387323): P2X purinoceptor 4a [K05218]
* 118366813: P2X purinoceptor 5-like isoform X1 [K05219]
* 118390069: P2X purinoceptor 5-like isoform X1 [K05219]
* 118391150: P2X purinoceptor 5 [K05219]
* 118358208: P2X purinoceptor 4-like isoform X1 [K05220]
* 118393066: P2X purinoceptor 4-like isoform X1 [K05220]
* 118363266: vascular endothelial growth factor A-like [K05448]
* 118364172: vascular endothelial growth factor A-A-like isoform X2 [K05448]
* 118367252: vascular endothelial growth factor A-A isoform X1 [K05448]
* 118381165: vascular endothelial growth factor A [K05448]
* vegfab (118386986): vascular endothelial growth factor Ab isoform X1 [K05448]
* 118398575: vascular endothelial growth factor A-A-like isoform X1 [K05448]
* 118363022: vascular endothelial growth factor C-like isoform X1 [K05449]
* 118384943: vascular endothelial growth factor C-like isoform X1 [K05449]
* 118390548: vascular endothelial growth factor C-like [K05449]
* 118395490: vascular endothelial growth factor C-like [K05449]
* 127916815: LOW QUALITY PROTEIN: vascular endothelial growth factor D-like [K05449]
* 127916818: vascular endothelial growth factor D-like [K05449]
* 118363593: platelet-derived growth factor C-like isoform X1 [K05450]
* 118373507: platelet-derived growth factor D-like [K05450]
* 118379632: platelet-derived growth factor C-like [K05450]
* pdgfd (118394494): platelet-derived growth factor D isoform X1 [K05450]
* gdnfa (118387712): glial cell line-derived neurotrophic factor [K05452]
* 118391716: glial cell line-derived neurotrophic factor-like [K05452]
* gdnfb (118394128): glial cell line-derived neurotrophic factor [K05452]
* hgfa (118377125): hepatocyte growth factor a [K05460]
* 118396152: hepatocyte growth factor-like [K05460]
* hgfb (118401177): hepatocyte growth factor [K05460]
* drd6b (118357748): D(5)-like dopamine receptor [K05840]
* 118361680: D(1C) dopamine receptor-like [K05840]
* 118363398: D(5)-like dopamine receptor [K05840]
* 118369925: D(1)-like dopamine receptor [K05840]
* 118389016: D(1B) dopamine receptor-like [K05840]
* 118399810: D(1B) dopamine receptor-like [K05840]
* 118381099: sodium/calcium exchanger 3-like isoform X1 [K05849]
* slc8a1a (118389104): sodium/calcium exchanger 1a isoform X1 [K05849]
* 118359326: plasma membrane calcium-transporting ATPase 1-like [K05850; EC 7.2.2.10]
* 118359760: plasma membrane calcium-transporting ATPase 3-like isoform X1 [K05850; EC 7.2.2.10]
* 118360570: plasma membrane calcium-transporting ATPase 3-like isoform X1 [K05850; EC 7.2.2.10]
* 118374750: plasma membrane calcium-transporting ATPase 3-like isoform X1 [K05850; EC 7.2.2.10]
* atp2b1a (118377247): plasma membrane calcium-transporting ATPase 1a isoform X1 [K05850; EC 7.2.2.10]
* atp2b2 (118380071): plasma membrane calcium-transporting ATPase 2 [K05850; EC 7.2.2.10]
* 118381902: LOW QUALITY PROTEIN: plasma membrane calcium-transporting ATPase 2-like [K05850; EC 7.2.2.10]
* 118388829: plasma membrane calcium-transporting ATPase 1-like isoform X1 [K05850; EC 7.2.2.10]
* 118396453: plasma membrane calcium-transporting ATPase 1-like isoform X1 [K05850; EC 7.2.2.10]
* 118400501: plasma membrane calcium-transporting ATPase 1-like isoform X1 [K05850; EC 7.2.2.10]
* pln1 (118386872): phospholamban [K05852]
* 118398682: phospholamban [K05852]
* 118358217: sarcoplasmic/endoplasmic reticulum calcium ATPase 2-like isoform X1 [K05853; EC 7.2.2.10]
* 118358641: sarcoplasmic/endoplasmic reticulum calcium ATPase 1-like [K05853; EC 7.2.2.10]
* 118362971: sarcoplasmic/endoplasmic reticulum calcium ATPase 2-like [K05853; EC 7.2.2.10]
* atp2a1l (118364069): ATPase sarcoplasmic/endoplasmic reticulum Ca2+ transporting 1, like isoform X1 [K05853; EC 7.2.2.10]
* 118384295: sarcoplasmic/endoplasmic reticulum calcium ATPase 1-like [K05853; EC 7.2.2.10]
* 118385524: sarcoplasmic/endoplasmic reticulum calcium ATPase 2 [K05853; EC 7.2.2.10]
* 118387472: sarcoplasmic/endoplasmic reticulum calcium ATPase 2 isoform X2 [K05853; EC 7.2.2.10]
* 118389758: sarcoplasmic/endoplasmic reticulum calcium ATPase 1-like isoform X1 [K05853; EC 7.2.2.10]
* 118391017: sarcoplasmic/endoplasmic reticulum calcium ATPase 1-like isoform X1 [K05853; EC 7.2.2.10]
* 118393077: sarcoplasmic/endoplasmic reticulum calcium ATPase 2-like isoform X1 [K05853; EC 7.2.2.10]
* si:dkey-28b4.8 (118395535): sarcoplasmic/endoplasmic reticulum calcium ATPase 2 [K05853; EC 7.2.2.10]
* plcd3b (118363277): LOW QUALITY PROTEIN: 1-phosphatidylinositol 4,5-bisphosphate phosphodiesterase delta-3-A [K05857; EC 3.1.4.11]
* 118365235: 1-phosphatidylinositol 4,5-bisphosphate phosphodiesterase delta-3-A-like isoform X1 [K05857; EC 3.1.4.11]
* 118367167: 1-phosphatidylinositol 4,5-bisphosphate phosphodiesterase delta-4-like isoform X1 [K05857; EC 3.1.4.11]
* plcd4a (118370183): 1-phosphatidylinositol 4,5-bisphosphate phosphodiesterase delta-4 isoform X1 [K05857; EC 3.1.4.11]
* plcd1b (118373807): 1-phosphatidylinositol 4,5-bisphosphate phosphodiesterase delta-1b isoform X1 [K05857; EC 3.1.4.11]
* plcd1a (118379547): 1-phosphatidylinositol 4,5-bisphosphate phosphodiesterase delta-1a isoform X1 [K05857; EC 3.1.4.11]
* 118383476: 1-phosphatidylinositol 4,5-bisphosphate phosphodiesterase delta-1-like [K05857; EC 3.1.4.11]
* 118384478: 1-phosphatidylinositol 4,5-bisphosphate phosphodiesterase delta-3-A-like [K05857; EC 3.1.4.11]
* plcd4b (118385935): 1-phosphatidylinositol 4,5-bisphosphate phosphodiesterase delta-4 [K05857; EC 3.1.4.11]
* 118362179: 1-phosphatidylinositol 4,5-bisphosphate phosphodiesterase beta-1-like isoform X1 [K05858; EC 3.1.4.11]
* 118368378: 1-phosphatidylinositol 4,5-bisphosphate phosphodiesterase beta-2-like isoform X1 [K05858; EC 3.1.4.11]
* 118369074: 1-phosphatidylinositol 4,5-bisphosphate phosphodiesterase beta-1-like isoform X1 [K05858; EC 3.1.4.11]
* 118377104: 1-phosphatidylinositol 4,5-bisphosphate phosphodiesterase beta-4-like isoform X1 [K05858; EC 3.1.4.11]
* 118378260: 1-phosphatidylinositol 4,5-bisphosphate phosphodiesterase beta-1-like isoform X1 [K05858; EC 3.1.4.11]
* 118386625: 1-phosphatidylinositol 4,5-bisphosphate phosphodiesterase beta-1-like isoform X1 [K05858; EC 3.1.4.11]
* 118392239: 1-phosphatidylinositol 4,5-bisphosphate phosphodiesterase beta-3 isoform X1 [K05858; EC 3.1.4.11]
* 118397711: 1-phosphatidylinositol 4,5-bisphosphate phosphodiesterase beta-4-like isoform X1 [K05858; EC 3.1.4.11]
* 127915537: 1-phosphatidylinositol 4,5-bisphosphate phosphodiesterase beta-3-like [K05858; EC 3.1.4.11]
* plcg2 (118401316): 1-phosphatidylinositol 4,5-bisphosphate phosphodiesterase gamma-2 [K05859; EC 3.1.4.11]
* 118357496: 1-phosphatidylinositol 4,5-bisphosphate phosphodiesterase epsilon-1-like isoform X1 [K05860; EC 3.1.4.11]
* 118368161: 1-phosphatidylinositol 4,5-bisphosphate phosphodiesterase epsilon-1-like isoform X1 [K05860; EC 3.1.4.11]
* 118369849: 1-phosphatidylinositol 4,5-bisphosphate phosphodiesterase epsilon-1-like [K05860; EC 3.1.4.11]
* 118398895: 1-phosphatidylinositol 4,5-bisphosphate phosphodiesterase epsilon-1-like isoform X1 [K05860; EC 3.1.4.11]
* 127920812: LOW QUALITY PROTEIN: 1-phosphatidylinositol 4,5-bisphosphate phosphodiesterase zeta-1-like [K05861; EC 3.1.4.11]
* 118389827: voltage-dependent anion-selective channel protein 1 [K05862]
* 118390896: voltage-dependent anion-selective channel protein 1-like [K05862]
* 118362897: solute carrier family 25 (mitochondrial adenine nucleotide translocator), member 4/5/6/31 [K05863]
* 118363445: solute carrier family 25 (mitochondrial adenine nucleotide translocator), member 4/5/6/31 [K05863]
* slc25a5 (118377405): solute carrier family 25 (mitochondrial adenine nucleotide translocator), member 4/5/6/31 [K05863]
* si:dkey-251i10.1 (118385016): solute carrier family 25 (mitochondrial adenine nucleotide translocator), member 4/5/6/31 [K05863]
* 118390476: solute carrier family 25 (mitochondrial adenine nucleotide translocator), member 4/5/6/31 [K05863]
* slc25a4 (118395317): solute carrier family 25 (mitochondrial adenine nucleotide translocator), member 4/5/6/31 [K05863]
* 118359633: troponin C, slow skeletal and cardiac muscles-like [K05865]
* 118359754: troponin C, slow skeletal and cardiac muscles-like [K05865]
* tnnc1a (118361393): troponin C type 1a (slow) [K05865]
* 118372585: calcium/calmodulin-dependent protein kinase type IV-like [K05869; EC 2.7.11.17]
* 118387605: calcium/calmodulin-dependent protein kinase type IV-like [K05869; EC 2.7.11.17]
* camk4 (118387854): calcium/calmodulin-dependent protein kinase type IV [K05869; EC 2.7.11.17]
* 118391495: calcium/calmodulin-dependent protein kinase type IV-like [K05869; EC 2.7.11.17]
* 118377175: protein-tyrosine kinase 2-beta-like isoform X1 [K05871; EC 2.7.10.2]
* 118377755: protein-tyrosine kinase 2-beta-like [K05871; EC 2.7.10.2]
* ppp3r1a (118368823): calcineurin subunit B type 1 [K06268]
* 118376159: calcineurin subunit B type 1-like isoform X1 [K06268]
* 118382807: calcineurin subunit B type 1 isoform X1 [K06268]
* 118389158: calcineurin subunit B type 1 isoform X1 [K06268]
* 127911337: calcineurin subunit B type 1-like isoform X1 [K06268]
* phka1a (118374220): phosphorylase b kinase regulatory subunit alpha, skeletal muscle isoform isoform X1 [K07190]
* adcy1a (118378895): adenylate cyclase type 1 [K08041; EC 4.6.1.1]
* 118394766: adenylate cyclase type 1-like isoform X1 [K08041; EC 4.6.1.1]
* 118402008: adenylate cyclase type 1-like isoform X1 [K08041; EC 4.6.1.1]
* 118373036: adenylate cyclase type 2-like isoform X1 [K08042; EC 4.6.1.1]
* 118378037: adenylate cyclase type 2-like [K08042; EC 4.6.1.1]
* 118364180: adenylate cyclase type 3-like isoform X1 [K08043; EC 4.6.1.1]
* 118367257: adenylate cyclase type 3-like isoform X1 [K08043; EC 4.6.1.1]
* 118386985: adenylate cyclase type 3-like isoform X1 [K08043; EC 4.6.1.1]
* 118362652: adenylate cyclase type 2 isoform X1 [K08047; EC 4.6.1.1]
* 118365705: adenylate cyclase type 2-like isoform X1 [K08047; EC 4.6.1.1]
* adcy8 (118402417): adenylate cyclase type 8 isoform X1 [K08048; EC 4.6.1.1]
* si:ch211-132f19.7 (127915572): LOW QUALITY PROTEIN: adenylate cyclase type 8 [K08048; EC 4.6.1.1]
* adcy9b (118376346): adenylate cyclase type 9 [K08049; EC 4.6.1.1]
* adcy9a (118380107): adenylate cyclase type 9 [K08049; EC 4.6.1.1]
* 118388782: protransforming growth factor alpha-like [K08774]
* 118400480: protransforming growth factor alpha-like [K08774]
* 118360029: calcium/calmodulin-dependent protein kinase type 1D-like isoform X1 [K08794; EC 2.7.11.17]
* 118365958: calcium/calmodulin-dependent protein kinase type 1D-like isoform X1 [K08794; EC 2.7.11.17]
* camk1ga (118377615): calcium/calmodulin-dependent protein kinase IGa isoform X1 [K08794; EC 2.7.11.17]
* 118388446: calcium/calmodulin-dependent protein kinase type 1-like [K08794; EC 2.7.11.17]
* camk1a (118388801): calcium/calmodulin-dependent protein kinase type 1 [K08794; EC 2.7.11.17]
* 118388852: calcium/calmodulin-dependent protein kinase type 1D-like isoform X1 [K08794; EC 2.7.11.17]
* camk1da (118392401): calcium/calmodulin-dependent protein kinase type 1D [K08794; EC 2.7.11.17]
* camk1b (118400175): calcium/calmodulin-dependent protein kinase type 1 [K08794; EC 2.7.11.17]
* 118400908: calcium\/calmodulin-dependent protein kinase type 1D-like isoform X1 [K08794; EC 2.7.11.17]
* ppifa (118375469): peptidylprolyl isomerase Fa isoform X1 [K09565; EC 5.2.1.8]
* 118377328: peptidyl-prolyl cis-trans isomerase A-like [K09565; EC 5.2.1.8]
* 118378710: peptidyl-prolyl cis-trans isomerase A-like [K09565; EC 5.2.1.8]
* 127915743: M1-specific T cell receptor beta chain-like [K10785]
* 118361041: troponin C, skeletal muscle isoform X1 [K12042]
* 118381478: troponin C, skeletal muscle-like [K12042]
* 118381479: troponin C, skeletal muscle-like [K12042]
* 118357968: nitric oxide synthase, brain-like [K13240; EC 1.14.13.39]
* nos1 (118393530): nitric oxide synthase, brain isoform X1 [K13240; EC 1.14.13.39]
* nos2b (118394545): nitric oxide synthase 2b, inducible isoform X1 [K13241; EC 1.14.13.39]
* 118396987: LOW QUALITY PROTEIN: nitric oxide synthase, inducible-like [K13241; EC 1.14.13.39]
* pde1ca (118361605): dual specificity calcium/calmodulin-dependent 3',5'-cyclic nucleotide phosphodiesterase 1A isoform X7 [K13755; EC 3.1.4.17]
* 118366636: dual specificity calcium/calmodulin-dependent 3',5'-cyclic nucleotide phosphodiesterase 1A-like isoform X1 [K13755; EC 3.1.4.17]
* 118379980: dual specificity calcium/calmodulin-dependent 3',5'-cyclic nucleotide phosphodiesterase 1A-like isoform X1 [K13755; EC 3.1.4.17]
* 118389436: dual specificity calcium/calmodulin-dependent 3',5'-cyclic nucleotide phosphodiesterase 1B-like [K13755; EC 3.1.4.17]
* 118400623: dual specificity calcium/calmodulin-dependent 3',5'-cyclic nucleotide phosphodiesterase 1B-like [K13755; EC 3.1.4.17]
* 127907697: dual specificity calcium/calmodulin-dependent 3',5'-cyclic nucleotide phosphodiesterase 1C-like [K13755; EC 3.1.4.17]
* 127907720: dual specificity calcium/calmodulin-dependent 3',5'-cyclic nucleotide phosphodiesterase 1C-like [K13755; EC 3.1.4.17]
* tpcn2 (118358545): two pore channel protein 2 isoform X1 [K14077]
* 118393715: two pore channel protein 2-like [K14077]
* 118369851: voltage-dependent anion-selective channel protein 2-like isoform X2 [K15040]
* 118397276: voltage-dependent anion-selective channel protein 2-like isoform X1 [K15040]
* vdac2 (118398840): voltage-dependent anion-selective channel protein 2 [K15040]
* 118402707: voltage-dependent anion-selective channel protein 2 [K15040]
* 118371599: voltage-dependent anion-selective channel protein 2-like [K15041]
* 118391473: voltage-dependent anion-selective channel protein 2-like [K15041]
* 118393343: voltage-dependent anion-selective channel protein 2-like isoform X1 [K15041]
* 118377699: transcription factor EB-like isoform X1 [K15590]
* tfeb (118399866): transcription factor EB isoform X1 [K15590]
* 118358250: calcium release-activated calcium channel protein 1-like isoform X1 [K16056]
* 118370472: calcium release-activated calcium channel protein 1-like isoform X1 [K16056]
* orai1b (118387664): calcium release-activated calcium channel protein 1 [K16056]
* 118393119: calcium release-activated calcium channel protein 1-like isoform X1 [K16056]
* orai2 (118390023): protein orai-2 isoform X1 [K16057]
* 118391099: protein orai-2-like [K16057]
* tpcn1 (118358421): two pore channel protein 1 isoform X1 [K16896]
* 118393288: two pore channel protein 1-like isoform X1 [K16896]
* 118360023: nuclear factor of activated T-cells, cytoplasmic 2-like isoform X1 [K17332]
* nfatc2a (118360733): nuclear factor of activated T-cells, cytoplasmic 2 isoform X1 [K17332]
* 118399721: nuclear factor of activated T-cells, cytoplasmic 2-like isoform X1 [K17332]
* 118372868: nuclear factor of activated T-cells, cytoplasmic 3-like isoform X1 [K17333]
* 118395918: nuclear factor of activated T-cells, cytoplasmic 3-like [K17333]
* 118400993: nuclear factor of activated T-cells, cytoplasmic 3-like [K17333]
* 127913234: nuclear factor of activated T-cells, cytoplasmic 3-like isoform X1 [K17333]
* 118394970: nuclear factor of activated T-cells, cytoplasmic 4-like [K17334]
* nfatc4 (118401897): nuclear factor of activated T-cells, cytoplasmic 4 [K17334]
* pdgfba (127929712): LOW QUALITY PROTEIN: involucrin [K17386]
* 118381612: putative fibroblast growth factor 1 isoform X1 [K18496]
* 118389805: putative fibroblast growth factor 1 [K18496]
* fgf2 (118363560): fibroblast growth factor 2 [K18497]
* 118378991: fibroblast growth factor 2-like isoform X1 [K18497]
* 127921846: LOW QUALITY PROTEIN: protein kinase C beta type-like [K19662; EC 2.7.11.13]
* 127929301: protein kinase C beta type-like [K19662; EC 2.7.11.13]
* 118379399: protein kinase C alpha type-like [K19663; EC 2.7.11.13]
* 127914344: protein kinase C alpha type-like [K19663; EC 2.7.11.13]
* mcu (118382524): calcium uniporter protein, mitochondrial [K20858]
* 127911261: calcium uniporter protein, mitochondrial [K20858]
* 118365891: fibroblast growth factor 23-like [K22428]
* 118392458: fibroblast growth factor 23-like [K22428]
* 118395856: fibroblast growth factor 23-like [K22428]
* 118401041: fibroblast growth factor 23-like [K22428]
* fgf21 (118363311): fibroblast growth factor 21 [K22429]
* fgf19 (118394297): fibroblast growth factor 19 [K22603]
* 118366797: calsequestrin-2-like [K23445]
* trdn (118386857): triadin [K23449]
* 118398687: triadin [K23449]
